Lipid IV(A) biosynthesis in Polaribacter filamentus

Class: Glycolipid biosynthesis. Proteins placed by automatic annotation (unreviewed entries).

Sub-pathway: lipid IV(A) from (3R)-3-hydroxytetradecanoyl-[acyl-carrier-protein] and UDP-N-acetyl-alpha-D-glucosamine
Step 6 of 6: tetraacyldisaccharide 4'-kinase (EC 2.7.1.130). Genes: lpxK (BST83_03335, A0A2S7KUK6)
  a lipid A disaccharide + ATP = a lipid IVA + ADP + H(+) [RHEA:67840]
